Pathway: Chloroalkane and chloroalkene degradation - Leisingera aquaemixtae
KEGG pathway laqu00625
Organism: Leisingera aquaemixtae (Prokaryotes > Bacteria > Alphaproteobacteria > Leisingera)
Genes are placed on KEGG's reference pathway by orthology. The organism may not use every step.
Class: Metabolism > Xenobiotics biodegradation and metabolism

## Reactions
2-Chloroethanol => Chloroacetaldehyde. 2-Chloroethanol + 2 Ferricytochrome c <=> Chloroacetaldehyde + 2 Ferrocytochrome c + 2 H+ (R05285, EC 1.1.2.8). Catalysed by alcohol dehydrogenase (cytochrome c): R2C4_20155.
Chloroacetaldehyde => Chloroacetic acid. Chloroacetaldehyde + NAD+ + H2O <=> Chloroacetic acid + NADH + H+ (R05286, EC 1.2.1.3). Catalysed by aldehyde dehydrogenase (NAD+): R2C4_17110, R2C4_17155, R2C4_00105, R2C4_00210, R2C4_19180.
Chloroacetic acid => Glycolate. Chloroacetic acid + H2O <=> Glycolate + Hydrochloric acid (R05287, EC 3.8.1.2, 3.8.1.3). Catalysed by 2-haloacid dehalogenase: R2C4_14685, R2C4_19485; haloacetate dehalogenase: R2C4_06785.
trans-3-Chloro-2-propene-1-ol => trans-3-Chloroallyl aldehyde. trans-3-Chloro-2-propene-1-ol + NAD+ <=> trans-3-Chloroallyl aldehyde + NADH + H+ (R05233, EC 1.1.1.1). Catalysed by S-(hydroxymethyl)glutathione dehydrogenase / alcohol dehydrogenase: R2C4_03700; alcohol dehydrogenase, propanol-preferring: R2C4_01625.
trans-3-Chloroallyl aldehyde => trans-3-Chloroacrylic acid. trans-3-Chloroallyl aldehyde + H2O <=> trans-3-Chloroacrylic acid + 2 H+ (R05237, EC 1.2.1.3). Catalysed by aldehyde dehydrogenase (NAD+): R2C4_17110, R2C4_17155, R2C4_00105, R2C4_00210, R2C4_19180.
cis-3-Chloro-2-propene-1-ol => cis-3-Chloroallyl aldehyde. cis-3-Chloro-2-propene-1-ol + NAD+ <=> cis-3-Chloroallyl aldehyde + NADH + H+ (R05234, EC 1.1.1.1). Catalysed by S-(hydroxymethyl)glutathione dehydrogenase / alcohol dehydrogenase: R2C4_03700; alcohol dehydrogenase, propanol-preferring: R2C4_01625.
cis-3-Chloroallyl aldehyde => cis-3-Chloroacrylic acid. cis-3-Chloroallyl aldehyde + H2O <=> cis-3-Chloroacrylic acid + 2 H+ (R05238, EC 1.2.1.3). Catalysed by aldehyde dehydrogenase (NAD+): R2C4_17110, R2C4_17155, R2C4_00105, R2C4_00210, R2C4_19180.
